# Protein homeostasis > ubiquitin-proteasome system > ubiquitin-fold protein conjugation > MUB conjugation > ubiquitin-fold protein (MUB)

Organism: Vanilla planifolia
Source: MapMan bin assignment (PLAZA 5.0)

Genes assigned to this bin (7):
- HPP92_011768
- HPP92_027476
- HPP92_011764
- HPP92_002337
- HPP92_020438
- HPP92_001928
- HPP92_013604

Identifier: 19.2.2.5.1
Parent bin: Protein homeostasis > ubiquitin-proteasome system > ubiquitin-fold protein conjugation > MUB conjugation
